L-isoleucine biosynthesis in Candidatus Thioglobus autotrophicus

Class: Amino-acid biosynthesis. Proteins placed by automatic annotation (unreviewed entries).

Sub-pathway: 2-oxobutanoate from L-threonine
Step 1 of 1: threonine ammonia-lyase (EC 4.3.1.19). Genes: ilvA (SP60_00750, A0A0M4NSS3)
  L-threonine = 2-oxobutanoate + NH4(+) [RHEA:22108]

Sub-pathway: L-isoleucine from 2-oxobutanoate
Step 1 of 4: acetolactate synthase (EC 2.2.1.6). Genes: SP60_00510 (A0A0M3TTP9), SP60_00515 (A0A0M4P7R4)
  2 pyruvate + H(+) = (2S)-2-acetolactate + CO2 [RHEA:25249]
Step 2 of 4: ketol-acid reductoisomerase (NADP(+)) (EC 1.1.1.86); ketol-acid reductoisomerase [NAD(P)(+)] (EC 1.1.1.383). Genes: ilvC (SP60_00505, A0A0M4NFX8)
  (2R)-2,3-dihydroxy-3-methylbutanoate + NADP(+) = (2S)-2-acetolactate + NADPH + H(+) [RHEA:22068]
  (2R,3R)-2,3-dihydroxy-3-methylpentanoate + NADP(+) = (S)-2-ethyl-2-hydroxy-3-oxobutanoate + NADPH + H(+) [RHEA:13493]
Step 3 of 4: dihydroxy-acid dehydratase (EC 4.2.1.9). Genes: ilvD (SP60_08030, A0A0M4PAG7)
  (2R)-2,3-dihydroxy-3-methylbutanoate = 3-methyl-2-oxobutanoate + H2O [RHEA:24809]
  (2R,3R)-2,3-dihydroxy-3-methylpentanoate = (S)-3-methyl-2-oxopentanoate + H2O [RHEA:27694]
Step 4 of 4: branched-chain-amino-acid transaminase (EC 2.6.1.42). Genes: ilvE (SP60_07605, A0A0M4PP69)
  L-isoleucine + 2-oxoglutarate = (S)-3-methyl-2-oxopentanoate + L-glutamate [RHEA:24801]
  L-valine + 2-oxoglutarate = 3-methyl-2-oxobutanoate + L-glutamate [RHEA:24813]
  L-leucine + 2-oxoglutarate = 4-methyl-2-oxopentanoate + L-glutamate [RHEA:18321]
